Seed development

Organism: Ananas comosus
Source: Plant Reactome R-ACO-9623902; GO: seed development (GO:0048316)

Inferred computationally, by protein orthology, from the curated rice pathway; names of forms and residue numbers follow that pathway's proteins.

Parent pathway: Reproductive structure development
Sub-pathways:
- Regulatory network of nutrient accumulation
- Regulation of seed size

Members (sub-pathways included) (86): Aco000707.1.path1, Aco000904.1.path1, Aco001836.1.path1, Aco003358.1.path1, Aco003778.1.path1, Aco004045.1.path1, Aco004326.1.path1, Aco005016.1.path1, Aco005634.1.path1, Aco006199.1.path1, Aco006907.1.path1, Aco007749.1.path1, Aco007973.1.path1, Aco008436.1.path1, Aco009063.1.path1, Aco010848.1.path1, Aco011534.1.path1, Aco011823.1.path1, Aco012988.1.path1, Aco013181.1.path1, Aco013633.1.path1, Aco014378.1.path1, Aco014831.1.path1, Aco015073.1.path1, Aco015203.1.path1, Aco015622.1.path1, Aco017824.1.path1, Aco018422.1.path1, Aco018505.1.path1, Aco018810.1.path1, Aco018845.1.path1, Aco018978.1.path1, Aco019540.1.path1, Aco021382.1.path1, Aco021760.1.path1, Aco023287.1.path1, Aco023494.1.path1, Aco023992.1.path1, Aco024262.1.path1, Aco024579.1.path1, Aco024729.1.path1, Aco026090.1.path1, Aco026355.1.path1, Aco027840.1.path1, Aco027869.1.path1, Aco029197.1.path1, LOC109703565, LOC109706510, LOC109706552, LOC109706660, LOC109706676, LOC109707636, LOC109711029, LOC109711300, LOC109711396, LOC109711652, LOC109715217, LOC109715268, LOC109715399, LOC109715489, LOC109716013, LOC109716259, LOC109716520, LOC109717278, LOC109717375, LOC109717376, LOC109717417, LOC109717442, LOC109718422, LOC109718660, LOC109718822, LOC109720451, LOC109720733, LOC109721327, LOC109721370, LOC109721479, LOC109722968, LOC109724712, LOC109725535, LOC109725702, LOC109725948, LOC109726680, LOC109727093, LOC109728524, LOC109728670, LOC109729018